Organism: Marchantia polymorpha
Source: MapMan bin assignment (MapMan store resource 538)

Genes assigned to this bin (1):
- mapoly0027s0097

MapMan bin: Cellular respiration > glycolysis > methylglyoxal degradation > glutathione-independent glyoxalase (GLY-III)
Identifier: 2.1.2.3
Parent bin: Cellular respiration > glycolysis > methylglyoxal degradation
